beta-Alanine metabolism - Allosphingosinicella flava
KEGG pathway sflv00410
Organism: Allosphingosinicella flava (Prokaryotes > Bacteria > Alphaproteobacteria > Allosphingosinicella)
Derived from the reference map by orthology, which does not show that the pathway is active here.
Class: Metabolism > Metabolism of other amino acids

[Reactions]
Propenoyl-CoA <=> 3-Hydroxypropionyl-CoA. 3-Hydroxypropionyl-CoA <=> Propenoyl-CoA + H2O (R03045, EC 4.2.1.17). Catalysed by enoyl-CoA hydratase: IC614_05500.
3-Oxopropanoate => Acetyl-CoA. 3-Oxopropanoate + CoA + NAD+ <=> Acetyl-CoA + CO2 + NADH + H+ (R00705, EC 1.2.1.18, 1.2.1.27). Catalysed by malonate-semialdehyde dehydrogenase (acetylating) / methylmalonate-semialdehyde dehydrogenase: IC614_05480.
3-Oxopropanoate => Acetyl-CoA. 3-Oxopropanoate + CoA + NADP+ <=> Acetyl-CoA + CO2 + NADPH + H+ (R00706, EC 1.2.1.18). Catalysed by malonate-semialdehyde dehydrogenase (acetylating) / methylmalonate-semialdehyde dehydrogenase: IC614_05480.
beta-Alanine => Pantothenate. ATP + (R)-Pantoate + beta-Alanine <=> AMP + Diphosphate + Pantothenate (R02473, EC 6.3.2.1). Catalysed by pantoate--beta-alanine ligase: IC614_09660.
3-Aminopropanal => beta-Alanine. 3-Aminopropanal + NAD+ + H2O <=> beta-Alanine + NADH + H+ (R00904, EC 1.2.1.3). Catalysed by aldehyde dehydrogenase (NAD+): IC614_08030.
4-Aminobutyraldehyde => 4-Aminobutanoate. 4-Aminobutyraldehyde + NAD+ + H2O <=> 4-Aminobutanoate + NADH + H+ (R02549, EC 1.2.1.3). Catalysed by aldehyde dehydrogenase (NAD+): IC614_08030.
